One subsystem of Path2Models BMID000000140618, a genome-scale metabolic model of Drosophila ananassae: 21 reactions and 56 genes.
The model assigns no subsystems; reactions are grouped by the KEGG pathway of their KEGG reaction, so a group may be only a fragment of its pathway. Arrows are two-way because the pipeline did not curate directions.

1. alpha-D-Glucose 6-phosphate ketol-isomerase, EC 5.3.1.9
   beta-D-fructofuranose 6-phosphate(2-) ⇌ alpha-D-glucose 6-phosphate(2-)  (intracellular)
   Genes: Pgi
   KEGG R02740

2. alpha-D-Glucose 1-phosphate 1,6-phosphomutase, EC 5.4.2.10, 5.4.2.2, 5.4.2.5, 5.4.2.6, 5.4.2.8
   alpha-D-glucose 6-phosphate(2-) ⇌ alpha-D-glucose 1-phosphate(2-)  (intracellular)
   Genes: Pgm1 or Pgm2a
   KEGG R00959

3. UTP:alpha-D-glucose-1-phosphate uridylyltransferase, EC 2.7.7.9
   H(+) + diphosphate(3-) + UDP-D-glucose(2-) ⇌ H(+) + UTP (3-) + alpha-D-glucose 1-phosphate(2-)  (intracellular)
   Genes: UGP
   KEGG R00289

4. 1,4-alpha-D-Glucan:orthophosphate alpha-D-glucosyltransferase, EC 2.4.1.1
   linear maltodextrin + alpha-D-glucose 1-phosphate(2-) ⇌ starch + phosphate  (intracellular)
   Genes: LOC6497423
   KEGG R02111, R06185

5. Dextrin 6-alpha-D-glucanohydrolase, EC 3.2.1.33
   linear maltodextrin + alpha-D-glucose ⇌ starch + H2O  (intracellular)
   Genes: LOC6495657
   KEGG R02109, R06158

6. 1,4-alpha-D-Glucan:1,4-alpha-D-glucan 6-alpha-D-(1,4-alpha-D-glucano)-transferase, EC 2.4.1.18
   linear maltodextrin ⇌ starch  (intracellular)
   Genes: AGBE
   KEGG R02110, R06186

7. 1,4-alpha-D-Glucan glucanohydrolase, EC 3.2.1.1
   starch ⇌ starch + H2O  (intracellular)
   Genes: LOC6492912 or Dana_GF13835 or LOC6501610 or LOC6492910
   KEGG R02108, R06209

8. ATP:alpha-D-glucose 6-phosphotransferase, EC 2.7.1.1, 2.7.1.2
   H(+) + alpha-D-glucose 6-phosphate(2-) + ADP ⇌ ATP + alpha-D-glucose  (intracellular)
   Genes: LOC6495471 or Hex-t2 or Hex-t1 or Hex-A or G6P or LOC6507219
   KEGG R01786

9. alpha-D-Glucose 6-phosphate phosphohydrolase, EC 3.1.3.9
   H2O + alpha-D-glucose 6-phosphate(2-) ⇌ phosphate + alpha-D-glucose  (intracellular)
   Genes: G6P or LOC6495471 or Hex-t2 or Hex-t1 or Hex-A or LOC6507219
   KEGG R01788

10. sucrose alpha-glucohydrolase, EC 3.2.1.20, 3.2.1.21, 3.2.1.22, 3.2.1.26, 3.2.1.48
   sucrose + H2O ⇌ beta-D-fructofuranose + alpha-D-glucose  (intracellular)
   Genes: LOC6495211 or LOC6495212 or LOC6495214 or LOC6495215 or LOC6495434 or LOC6495435 or LOC6495436 or LOC6504281 or LOC6504282
   KEGG R00802, R06088

11. maltose glucohydrolase, EC 3.2.1.20
   maltose + H2O ⇌ 2 alpha-D-glucose  (intracellular)
   Genes: LOC6495211 or LOC6495212 or LOC6495214 or LOC6495215 or LOC6495434 or LOC6495435 or LOC6495436 or LOC6504281 or LOC6504282 or LOC6495657
   KEGG R00028, R06084

12. ATP:D-fructose 6-phosphotransferase, EC 2.7.1.1, 2.7.1.4
   H(+) + ADP + beta-D-fructofuranose 6-phosphate(2-) ⇌ beta-D-fructofuranose + ATP  (intracellular)
   Genes: LOC6495471 or Hex-t2 or Hex-t1 or Hex-A
   KEGG R00760, R00867

13. UDPglucose:D-glucose-6-phosphate 1-alpha-D-glucosyltransferase, EC 2.4.1.15
   H(+) + UDP + alpha,alpha-trehalose 6-phosphate(2-) ⇌ alpha-D-glucose 6-phosphate(2-) + UDP-D-glucose(2-)  (intracellular)
   Genes: Tps1
   KEGG R02737, R06226

14. UDP-glucose:NAD+ 6-oxidoreductase, EC 1.1.1.22
   H2O + UDP-D-glucose(2-) + 2 NAD(+) ⇌ 3 H(+) + 2 NADH(2-) + UDP-alpha-D-glucuronate(3-)  (intracellular)
   Genes: sgl
   KEGG R00286

15. UDPglucuronate beta-D-glucuronosyltransferase (acceptor-unspecific), EC 2.4.1.17
   acceptor beta-D-glucuronoside + UDP ⇌ a primary alcohol + UDP-alpha-D-glucuronate(3-)  (intracellular)
   Genes: Ugt316A1 or LOC6494973 or LOC6494974 or Ugt317A1 or Ugt37B1 or Ugt301D1 or Ugt37C2 or LOC6498175 or LOC6498178 or LOC6498228 or LOC6498552 or Ugt35C1 or Ugt303A1 or Ugt304A1 or Ugt35A1 or LOC6501039 or Ugt302K1 or Ugt35B1 or Ugt307A1
   KEGG R01383

16. beta-D-glucuronoside glucuronosohydrolase, EC 3.2.1.31
   acceptor beta-D-glucuronoside + H2O ⇌ D-glucopyranuronate + a primary alcohol  (intracellular)
   Genes: LOC6494356 or LOC6494357 or LOC6494358
   KEGG R01478

17. UDP-D-glucuronate carboxy-lyase (UDP-D-xylose-forming), EC 4.1.1.35
   H(+) + UDP-alpha-D-glucuronate(3-) ⇌ CO(2) + UDP-alpha-D-xylose  (intracellular)
   Genes: Uxs
   KEGG R01384

18. UDP-glucose:glycogen 4-alpha-D-glucosyltransferase, EC 2.4.1.11
   UDP + linear maltodextrin ⇌ UDP-D-glucose(2-) + linear maltodextrin  (intracellular)
   Genes: Dana_GF17161
   KEGG R00292, R06051

19. 1,4-alpha-D-Glucan:1,4-alpha-D-glucan 4-alpha-D-glycosyltransferase, EC 2.4.1.25
   maltose ⇌ D-glucopyranose + linear maltodextrin  (intracellular)
   Genes: LOC6495657 or LOC6495211 or LOC6495212 or LOC6495214 or LOC6495215 or LOC6495434 or LOC6495435 or LOC6495436 or LOC6504281 or LOC6504282
   KEGG R05196, R06069

20. alpha,alpha-trehalose glucohydrolase, EC 3.2.1.28
   alpha,alpha-trehalose + H2O ⇌ 2 D-glucopyranose  (intracellular)
   Genes: LOC6494789 or LOC6496433
   KEGG R00010, R06103

21. Trehalose-6-phosphate phosphohydrolase, EC 3.1.3.12
   H2O + alpha,alpha-trehalose 6-phosphate(2-) ⇌ alpha,alpha-trehalose + phosphate  (intracellular)
   Genes: LOC6498661 or LOC6498662 or Tps1
   KEGG R02778, R06228

Genes: Pgi, Pgm1, Pgm2a, LOC6495471, Hex-t2, Hex-t1, Hex-A, G6P, LOC6507219, LOC6494356, LOC6494357, LOC6494358, UGP, Ugt316A1, LOC6494973, LOC6494974, Ugt317A1, Ugt37B1, Ugt301D1, Ugt37C2, LOC6498175, LOC6498178, LOC6498228, LOC6498552, Ugt35C1, Ugt303A1, Ugt304A1, Ugt35A1, LOC6501039, Ugt302K1, Ugt35B1, Ugt307A1, sgl, LOC6495211, LOC6495212, LOC6495214, LOC6495215, LOC6495434, LOC6495435, LOC6495436, LOC6504281, LOC6504282, Uxs, Tps1, Dana_GF17161, LOC6495657, AGBE, LOC6498661, LOC6498662, LOC6494789, LOC6496433, LOC6492912, Dana_GF13835, LOC6501610, LOC6492910, LOC6497423

Subsystem: Starch and sucrose metabolism